# Cysteine and methionine metabolism - Mollisia scopiformis
KEGG pathway psco00270
Organism: Mollisia scopiformis (Eukaryotes > Fungi > Ascomycetes > Leotiomycetes)
Derived from the reference map by orthology, which does not show that the pathway is active here.
Class: Metabolism > Amino acid metabolism

## Methionine biosynthesis, aspartate => homoserine => methionine (module M00017, complete in this genome)
1) L-Aspartate => 4-Phospho-L-aspartate. ATP + L-Aspartate <=> ADP + 4-Phospho-L-aspartate (R00480, EC 2.7.2.4). Catalysed by aspartate kinase: LY89DRAFT_641170, LY89DRAFT_661399.
2) 4-Phospho-L-aspartate => L-Aspartate 4-semialdehyde. L-Aspartate 4-semialdehyde + Orthophosphate + NADP+ <=> 4-Phospho-L-aspartate + NADPH + H+ (R02291, EC 1.2.1.11). Catalysed by aspartate-semialdehyde dehydrogenase: LY89DRAFT_712104.
3) L-Aspartate 4-semialdehyde <=> L-Homoserine. L-Homoserine + NAD+ <=> L-Aspartate 4-semialdehyde + NADH + H+ (R01773, EC 1.1.1.3). Catalysed by homoserine dehydrogenase: LY89DRAFT_682288. Alternatively: L-Homoserine + NADP+ <=> L-Aspartate 4-semialdehyde + NADPH + H+ (R01775, EC 1.1.1.3). Catalysed by homoserine dehydrogenase: LY89DRAFT_682288.
4) L-Homoserine <=> O-Succinyl-L-homoserine. Succinyl-CoA + L-Homoserine <=> CoA + O-Succinyl-L-homoserine (R01777, EC 2.3.1.46). Catalysed by homoserine O-acetyltransferase/O-succinyltransferase: LY89DRAFT_620541, LY89DRAFT_661395.
5) O-Succinyl-L-homoserine => L-Cystathionine. O-Succinyl-L-homoserine + L-Cysteine <=> L-Cystathionine + Succinate (R03260, EC 2.5.1.48). Catalysed by cystathionine gamma-synthase: LY89DRAFT_626074, LY89DRAFT_651065.
6) From the product of step 3: L-Homoserine => O-Phospho-L-homoserine. ATP + L-Homoserine <=> ADP + O-Phospho-L-homoserine (R01771, EC 2.7.1.39). Catalysed by homoserine kinase: LY89DRAFT_641088.
7) O-Phospho-L-homoserine => L-Cystathionine. Reaction R13363. No gene is listed for this step.
8) L-Cystathionine => L-Homocysteine. L-Cystathionine + H2O <=> L-Homocysteine + Ammonia + Pyruvate (R01286, EC 4.4.1.13). Catalysed by cysteine-S-conjugate beta-lyase: LY89DRAFT_707313.
9) L-Homocysteine => L-Methionine. 5-Methyltetrahydropteroyltri-L-glutamate + L-Homocysteine <=> Tetrahydropteroyltri-L-glutamate + L-Methionine (R04405, EC 2.1.1.14). Catalysed by 5-methyltetrahydropteroyltriglutamate--homocysteine methyltransferase: LY89DRAFT_405646.

## Methionine salvage pathway (module M00034, complete in this genome)
1) L-Methionine => S-Adenosyl-L-methionine. Orthophosphate + Diphosphate + S-Adenosyl-L-methionine <=> ATP + L-Methionine + H2O (R00177, EC 2.5.1.6). Catalysed by S-adenosylmethionine synthetase: LY89DRAFT_578999, LY89DRAFT_584115.
2) S-Adenosyl-L-methionine => S-Adenosylmethioninamine. S-Adenosyl-L-methionine + H+ <=> S-Adenosylmethioninamine + CO2 (R00178, EC 4.1.1.50). Catalysed by S-adenosylmethionine decarboxylase: LY89DRAFT_57892.
3) S-Adenosylmethioninamine => 5'-Methylthioadenosine. S-Adenosylmethioninamine + Putrescine <=> 5'-Methylthioadenosine + Spermidine (R01920, EC 2.5.1.16). Catalysed by spermidine synthase: LY89DRAFT_582834, LY89DRAFT_678974.
4) 5'-Methylthioadenosine => 5-Methylthio-D-ribose. Reaction R01401. No gene is listed for this step.
5) 5-Methylthio-D-ribose => S-Methyl-5-thio-D-ribose 1-phosphate. Reaction R04143. No gene is listed for this step.
  Alternative to steps 4-5: 5'-Methylthioadenosine => S-Methyl-5-thio-D-ribose 1-phosphate. 5'-Methylthioadenosine + Orthophosphate <=> Adenine + S-Methyl-5-thio-D-ribose 1-phosphate (R01402, EC 2.4.2.28). Catalysed by 5'-methylthioadenosine phosphorylase: LY89DRAFT_721908.
6) S-Methyl-5-thio-D-ribose 1-phosphate <=> S-Methyl-5-thio-D-ribulose 1-phosphate (R04420, EC 5.3.1.23). Catalysed by methylthioribose-1-phosphate isomerase: LY89DRAFT_636289.
7) S-Methyl-5-thio-D-ribulose 1-phosphate => 2,3-Diketo-5-methylthiopentyl-1-phosphate. S-Methyl-5-thio-D-ribulose 1-phosphate <=> 2,3-Diketo-5-methylthiopentyl-1-phosphate + H2O (R07392, EC 4.2.1.109). Catalysed by methylthioribulose-1-phosphate dehydratase: LY89DRAFT_575214.
8) 2,3-Diketo-5-methylthiopentyl-1-phosphate => 2-Hydroxy-3-keto-5-methylthiopentenyl-1-phosphate. Reaction R07393. No gene is listed for this step.
9) 2-Hydroxy-3-keto-5-methylthiopentenyl-1-phosphate => 1,2-Dihydroxy-5-(methylthio)pent-1-en-3-one. Reaction R07394. No gene is listed for this step.
  Alternative to steps 8-9: 2,3-Diketo-5-methylthiopentyl-1-phosphate => 1,2-Dihydroxy-5-(methylthio)pent-1-en-3-one. 2,3-Diketo-5-methylthiopentyl-1-phosphate + H2O <=> 1,2-Dihydroxy-5-(methylthio)pent-1-en-3-one + Orthophosphate (R07395, EC 3.1.3.77). Catalysed by enolase-phosphatase E1: LY89DRAFT_688935.
10) 1,2-Dihydroxy-5-(methylthio)pent-1-en-3-one => 4-Methylthio-2-oxobutanoic acid. 1,2-Dihydroxy-5-(methylthio)pent-1-en-3-one + Oxygen <=> 4-Methylthio-2-oxobutanoic acid + Formate (R07364, EC 1.13.11.54). Catalysed by 1,2-dihydroxy-3-keto-5-methylthiopentene dioxygenase: LY89DRAFT_666651.
11) 4-Methylthio-2-oxobutanoic acid => L-Methionine. Reaction R07396 or R12507. No gene is listed for this step.

## Methionine degradation (module M00035, complete in this genome)
1) L-Methionine => S-Adenosyl-L-methionine. Reaction R00177 (LY89DRAFT_578999, LY89DRAFT_584115), as in step 1 of module M00034.
2) S-Adenosyl-L-methionine => S-Adenosyl-L-homocysteine. S-Adenosyl-L-methionine + DNA cytosine <=> S-Adenosyl-L-homocysteine + 5-Methylcytosine in DNA (R04858, EC 2.1.1.37). Catalysed by DNA (cytosine-5)-methyltransferase 1: LY89DRAFT_185769, LY89DRAFT_377887, LY89DRAFT_589436.
3) S-Adenosyl-L-homocysteine => L-Homocysteine. S-Adenosyl-L-homocysteine + H2O <=> Adenosine + L-Homocysteine (R00192, EC 3.13.2.1). Catalysed by adenosylhomocysteinase: LY89DRAFT_691287.
4) L-Serine + L-Homocysteine => L-Cystathionine. L-Serine + L-Homocysteine <=> L-Cystathionine + H2O (R01290, EC 4.2.1.22). Catalysed by cystathionine beta-synthase: LY89DRAFT_706011.

## Further reactions
  L-Cystathionine <=> L-Cysteine. L-Cystathionine + H2O <=> L-Cysteine + Ammonia + 2-Oxobutanoate (R01001, EC 4.4.1.1). Catalysed by cystathionine gamma-lyase: LY89DRAFT_236940.
  S-Adenosyl-L-methionine => 1-Aminocyclopropane-1-carboxylate. S-Adenosyl-L-methionine <=> 1-Aminocyclopropane-1-carboxylate + 5'-Methylthioadenosine (R00179, EC 4.4.1.14). Catalysed by 1-aminocyclopropane-1-carboxylate synthase: LY89DRAFT_733325.
  O-Acetyl-L-serine + Hydrogen sulfide => L-Cysteine. O-Acetyl-L-serine + Hydrogen sulfide <=> L-Cysteine + Acetate (R00897, EC 2.5.1.47). Catalysed by cysteine synthase: LY89DRAFT_776674, LY89DRAFT_781692; O-acetylhomoserine/O-acetylserine sulfhydrylase: LY89DRAFT_688984, LY89DRAFT_692177.
  4-Methylthio-2-oxobutanoic acid => L-Methionine. L-Methionine + H2O + Oxygen <=> 4-Methylthio-2-oxobutanoic acid + Ammonia + Hydrogen peroxide (R00648, EC 1.4.3.2). Catalysed by L-amino-acid oxidase: LY89DRAFT_790482.
  5'-Methylthioadenosine => 5'-S-Methyl-5'-thioinosine. 5'-Methylthioadenosine + H2O <=> 5'-S-Methyl-5'-thioinosine + Ammonia (R09660, EC 3.5.4.31). Catalysed by 5-methylthioadenosine/S-adenosylhomocysteine deaminase: LY89DRAFT_633499.
  1,2-Dihydroxy-5-(methylthio)pent-1-en-3-one => 3-(Methylthio)propanoate. 1,2-Dihydroxy-5-(methylthio)pent-1-en-3-one + Oxygen <=> 3-(Methylthio)propanoate + Formate + CO (R07363, EC 1.13.11.53). Catalysed by 1,2-dihydroxy-3-keto-5-methylthiopentene dioxygenase: LY89DRAFT_666651.
  L-Homocysteine => L-Methionine. S-Methyl-L-methionine + L-Homocysteine <=> 2 L-Methionine (R11063, EC 2.1.1.10). Catalysed by homocysteine S-methyltransferase: LY89DRAFT_607637.
  S-Inosyl-L-homocysteine => S-Adenosyl-L-homocysteine. S-Adenosyl-L-homocysteine + H2O <=> S-Inosyl-L-homocysteine + Ammonia (R00193, EC 3.5.4.28). Catalysed by 5-methylthioadenosine/S-adenosylhomocysteine deaminase: LY89DRAFT_633499.
  L-Homoserine => O-Acetyl-L-homoserine. Acetyl-CoA + L-Homoserine <=> CoA + O-Acetyl-L-homoserine (R01776, EC 2.3.1.31). Catalysed by homoserine O-acetyltransferase/O-succinyltransferase: LY89DRAFT_620541, LY89DRAFT_661395.
  O-Acetyl-L-homoserine => L-Homocysteine. O-Acetyl-L-homoserine + Thiosulfate + Thioredoxin + H+ <=> L-Homocysteine + Sulfite + Thioredoxin disulfide + Acetate (R02026). Catalysed by cystathionine gamma-synthase: LY89DRAFT_626074, LY89DRAFT_651065.
  O-Acetyl-L-homoserine => L-Cystathionine. O-Acetyl-L-homoserine + L-Cysteine <=> L-Cystathionine + Acetate (R03217, EC 2.5.1.48). Catalysed by cystathionine gamma-synthase: LY89DRAFT_626074, LY89DRAFT_651065.
  O-Succinyl-L-homoserine => 2-Oxobutanoate. O-Succinyl-L-homoserine + H2O <=> 2-Oxobutanoate + Succinate + Ammonia (R00999, EC 2.5.1.48). Catalysed by cystathionine gamma-synthase: LY89DRAFT_626074, LY89DRAFT_651065.
  2-Oxobutanoate <=> (S)-2-Aminobutanoate. (S)-2-Aminobutanoate + 2-Oxoglutarate <=> 2-Oxobutanoate + L-Glutamate (R10991, EC 2.6.1.42). Catalysed by branched-chain amino acid aminotransferase: LY89DRAFT_575293, LY89DRAFT_587773, LY89DRAFT_680494, LY89DRAFT_705564.
  (S)-2-Aminobutanoate => gamma-L-Glutamyl-L-2-aminobutyrate. ATP + L-Glutamate + (S)-2-Aminobutanoate <=> ADP + Orthophosphate + gamma-L-Glutamyl-L-2-aminobutyrate (R10993, EC 6.3.2.2). Catalysed by glutamate---cysteine ligase catalytic subunit: LY89DRAFT_35147; glutamate---cysteine ligase regulatory subunit: LY89DRAFT_156640.
  gamma-L-Glutamyl-L-2-aminobutyrate => Ophthalmate. ATP + gamma-L-Glutamyl-L-2-aminobutyrate + Glycine <=> ADP + Orthophosphate + Ophthalmate (R10994, EC 6.3.2.3). Catalysed by glutathione synthase: LY89DRAFT_191608, LY89DRAFT_697953.
  O-Succinyl-L-homoserine => L-Homocysteine. O-Succinyl-L-homoserine + Hydrogen sulfide <=> L-Homocysteine + Succinate (R01288, EC 2.5.1.48). Catalysed by cystathionine gamma-synthase: LY89DRAFT_626074, LY89DRAFT_651065.
  L-Cysteine <=> Pyruvate. L-Cysteine + H2O <=> Hydrogen sulfide + Pyruvate + Ammonia (R00782, EC 4.4.1.1, 4.4.1.13). Catalysed by cystathionine gamma-lyase: LY89DRAFT_236940; cysteine-S-conjugate beta-lyase: LY89DRAFT_707313.
  L-Cysteine => 3-Sulfino-L-alanine. L-Cysteine + Oxygen <=> 3-Sulfino-L-alanine (R00893, EC 1.13.11.20). Catalysed by cysteine dioxygenase: LY89DRAFT_598060, LY89DRAFT_695475.
  3-Sulfino-L-alanine => 3-Sulfinylpyruvate. 3-Sulfino-L-alanine + 2-Oxoglutarate <=> 3-Sulfinylpyruvate + L-Glutamate (R02619, EC 2.6.1.1). Catalysed by aspartate aminotransferase, cytoplasmic: LY89DRAFT_586788, LY89DRAFT_636034; aspartate aminotransferase, mitochondrial: LY89DRAFT_784954.
  Mercaptopyruvate => 3-Mercaptolactate. 3-Mercaptolactate + NAD+ <=> Mercaptopyruvate + NADH + H+ (R03104, EC 1.1.1.27). Catalysed by L-lactate dehydrogenase: LY89DRAFT_760602, LY89DRAFT_790147.
  Mercaptopyruvate => Pyruvate. Mercaptopyruvate + Thioredoxin <=> Hydrogen sulfide + Pyruvate + Thioredoxin disulfide (R03105, EC 2.8.1.2). Catalysed by thiosulfate/3-mercaptopyruvate sulfurtransferase: LY89DRAFT_662571.
  L-Cysteine <=> Mercaptopyruvate. L-Cysteine + 2-Oxoglutarate <=> Mercaptopyruvate + Glutamate (R00896, EC 2.6.1.1). Catalysed by aspartate aminotransferase, cytoplasmic: LY89DRAFT_586788, LY89DRAFT_636034; aspartate aminotransferase, mitochondrial: LY89DRAFT_784954.
  L-Cysteate <=> 3-Sulfopyruvate. L-Cysteate + 2-Oxoglutarate <=> 3-Sulfopyruvate + L-Glutamate (R02433, EC 2.6.1.1). Catalysed by aspartate aminotransferase, cytoplasmic: LY89DRAFT_586788, LY89DRAFT_636034; aspartate aminotransferase, mitochondrial: LY89DRAFT_784954.
  L-Cystine => Thiocysteine. L-Cystine + H2O <=> Pyruvate + Ammonia + Thiocysteine (R02408, EC 4.4.1.1, 4.4.1.13). Catalysed by cystathionine gamma-lyase: LY89DRAFT_236940; cysteine-S-conjugate beta-lyase: LY89DRAFT_707313.
  L-Serine => Dehydroalanine. L-Serine <=> Dehydroalanine + H2O (R00590, EC 4.3.1.17). Catalysed by L-serine/L-threonine ammonia-lyase: LY89DRAFT_619485, LY89DRAFT_709600.
  O-Phospho-L-serine <=> 3-Phosphonooxypyruvate. O-Phospho-L-serine + 2-Oxoglutarate <=> 3-Phosphonooxypyruvate + L-Glutamate (R04173, EC 2.6.1.52). Catalysed by phosphoserine aminotransferase: LY89DRAFT_731324.
  3-Phosphonooxypyruvate <=> 3-Phospho-D-glycerate. 3-Phospho-D-glycerate + NAD+ <=> 3-Phosphonooxypyruvate + NADH + H+ (R01513, EC 1.1.1.95). Catalysed by D-3-phosphoglycerate dehydrogenase / 2-oxoglutarate reductase: LY89DRAFT_473835, LY89DRAFT_756891.
  O-Phospho-L-serine => L-Cysteine. O-Phospho-L-serine + Hydrogen sulfide <=> L-Cysteine + Orthophosphate (R07274, EC 2.5.1.47). Catalysed by cysteine synthase: LY89DRAFT_776674, LY89DRAFT_781692.
  1-Aminocyclopropane-1-carboxylate => 2-Oxobutanoate. 1-Aminocyclopropane-1-carboxylate + H2O <=> 2-Oxobutanoate + Ammonia (R00997, EC 3.5.99.7). Catalysed by 1-aminocyclopropane-1-carboxylate deaminase: LY89DRAFT_634093, LY89DRAFT_645306.
  L-Methionine S-oxide => L-Methionine. L-Methionine + Thioredoxin disulfide + H2O <=> L-Methionine S-oxide + Thioredoxin (R02025, EC 1.8.4.14). Catalysed by L-methionine (R)-S-oxide reductase: LY89DRAFT_683975.
  (2R)-3-Sulfolactate <=> 3-Sulfopyruvate. (2R)-3-Sulfolactate + NAD+ <=> 3-Sulfopyruvate + NADH + H+ (R07136, EC 1.1.1.37). Catalysed by malate dehydrogenase: LY89DRAFT_682903, LY89DRAFT_749006.

## Other genes on the map
  LY89DRAFT_633729: PLP-dependent transferase [K00838; EC 2.6.1.57, 2.6.1.39, 2.6.1.27, 2.6.1.5]

## Modules complete in this genome
  Methionine degradation (M00035)
  Methionine salvage pathway (M00034)
  Cysteine biosynthesis, homocysteine + serine => cysteine (M00338)
  Methionine biosynthesis, aspartate => homoserine => methionine (M00017)
